Starch and sucrose metabolism in Faecalibacterium cf prausnitzii KLE1255
Subsystem of AGORA2 Faecalibacterium cf prausnitzii KLE1255, a genome-scale metabolic model of Faecalibacterium cf prausnitzii KLE1255, version 2.01. It holds 11 reactions and 11 genes.

- Maltose + maltotriose → D-glucose + Maltotetraose in the cytosol. Amylomaltase (maltotriose) (EC 2.4.1.25), encoded by (748224.3.peg.343 and 748224.3.peg.357) or 748224.3.peg.532.
- H2O + alpha-Methyl-D-glucoside ⇌ D-glucose + methanol in the cytosol. beta-glucosidase (methyl-alpha-D-glucoside) (EC 3.2.1.21), encoded by 748224.3.peg.1401 or 748224.3.peg.1489.
- H2O + beta-Methylglucoside ⇌ D-glucose + methanol in the cytosol. beta-glucosidase (EC 3.2.1.21), encoded by 748224.3.peg.1401 or 748224.3.peg.1489.
- Maltose + Maltotetraose → D-glucose + maltopentaose in the cytosol. Amylomaltase (maltotetraose) (EC 2.4.1.25), encoded by (748224.3.peg.343 and 748224.3.peg.357) or 748224.3.peg.532.
- Maltose + maltopentaose → D-glucose + Maltohexaose in the cytosol. Amylomaltase (maltopentaose) (EC 2.4.1.25), encoded by (748224.3.peg.343 and 748224.3.peg.357) or 748224.3.peg.532.
- Maltose + Maltohexaose → D-glucose + maltoheptaose in the cytosol. Amylomaltase (maltohexaose) (EC 2.4.1.25), encoded by (748224.3.peg.343 and 748224.3.peg.357) or 748224.3.peg.532.
- cellobiose + H2O → 2 D-glucose in the cytosol. 1,4-beta-D-Glucan glucohydrolase (EC 3.2.1.21), encoded by 748224.3.peg.1401 or 748224.3.peg.1489.
- H2O + Sucrose 6-phosphate → D-Fructose + D-Glucose 6-phosphate in the cytosol. beta-fructofuranosidase (EC 3.2.1.26), encoded by 748224.3.peg.2217.
- H2O + Maltose → 2 D-glucose in the cytosol. Alpha-Glucosidase (EC 3.2.1.20), encoded by 748224.3.peg.1038 or 748224.3.peg.628.
- Glycogen + H+ + phosphate ⇌ D-Glucose 1-phosphate + glycogen(n-1) in the cytosol. Glycogen phosphorylase (EC 2.4.1.1), encoded by 748224.3.peg.340 or 748224.3.peg.717.
- ADP alpha-D-glucoside(2-) + glycogen(n-1) ⇌ ADP + Glycogen in the cytosol. Glycogen synthase ADPGlc (EC 2.4.1.21), encoded by 748224.3.peg.320.

Genes: 748224.3.peg.343, 748224.3.peg.357, 748224.3.peg.532, 748224.3.peg.1401, 748224.3.peg.1489, 748224.3.peg.2217, 748224.3.peg.340, 748224.3.peg.717, 748224.3.peg.320, 748224.3.peg.1038, 748224.3.peg.628